Carbohydrate-active enzymes of one genome, by CAZy family (locus or protein name [GenBank protein]).
Glycoside Hydrolases (GH) in 148 proteins; GlycosylTransferases (GT) in 84 proteins; Polysaccharide Lyases (PL) in 12 proteins; Carbohydrate Esterases (CE) in 8 proteins; Auxiliary Activitys (AA) in 3 proteins; Carbohydrate-Binding Modules (CBM) in 96 proteins

GH1
  JQX13_46635 [QRK07420.1]
  JQX13_09280 [QRK10262.1]
  JQX13_00575 [QRK08717.1]
  JQX13_04200 [QRK09357.1]
GH2
  JQX13_31570 [QRK13886.1]
  JQX13_00555 [QRK13394.1]
  JQX13_28905 [QRK04283.1]
GH3
  JQX13_03800 [QRK09289.1]
  JQX13_06995 (NagZ) [QRK09849.1]
  JQX13_11305 [QRK13569.1]
  JQX13_23635 (NagZ) [QRK13766.1]
  JQX13_15720 [QRK11389.1]
  JQX13_40390 [QRK06309.1]
  JQX13_37325 [QRK05767.1]
  JQX13_24535 (BglX) [QRK12917.1]
GH5
  JQX13_47210 [QRK07516.1]
  JQX13_12975 [QRK10897.1]
  JQX13_21960 [QRK12452.1]
  JQX13_21855 [QRK12435.1]
  JQX13_41075 [QRK06433.1]
  JQX13_42695 [QRK06717.1]
  JQX13_06875 [QRK09826.1]
  JQX13_05705 [QRK09627.1]
  JQX13_07585 [QRK09954.1]
  JQX13_05820 [QRK09649.1]
GH5+CBM2
  JQX13_47760 [QRK07611.1]
GH6+CBM3
  JQX13_17030 [QRK11620.1]
GH8
  JQX13_44990 [QRK14099.1]
GH9+CBM3+CBM3
  JQX13_46665 [QRK07426.1]
GH10
  JQX13_25100 [QRK13020.1]
GH10+CBM3+CBM22
  JQX13_10490 [QRK10473.1]
GH11
  JQX13_25105 [QRK13021.1]
GH13
  JQX13_38250 [QRK05935.1]
  JQX13_02655 [QRK09079.1]
  JQX13_07615 [QRK09960.1]
  JQX13_40735 (TreS) [QRK06370.1]
  JQX13_40740 [QRK06371.1]
  JQX13_36850 [QRK05679.1]
  JQX13_13100 [QRK10919.1]
  JQX13_37335 [QRK05769.1]
  JQX13_00870 (TreY) [QRK08769.1]
  JQX13_07655 [QRK13503.1]
GH13+CBM20
  JQX13_03755 [QRK09282.1]
  JQX13_40130 [QRK14018.1]
GH15
  JQX13_13595 [QRK11005.1]
  JQX13_17190 [QRK11649.1]
  JQX13_19110 [QRK11973.1]
  JQX13_31605 [QRK04755.1]
  JQX13_01455 [QRK08867.1]
GH16
  JQX13_13205 [QRK10940.1]
  JQX13_12940 [QRK10890.1]
GH16+CBM4
  JQX13_42385 [QRK06662.1]
GH16+CBM61
  JQX13_47945 [QRK07644.1]
GH18+CBM5
  JQX13_13870 [QRK11056.1]
GH20
  JQX13_32140 [QRK04854.1]
GH23
  JQX13_43735 [QRK06904.1]
  JQX13_37735 [QRK05840.1]
  JQX13_05035 [QRK13468.1]
  JQX13_35465 [QRK05439.1]
  JQX13_47455 [QRK14137.1]
  JQX13_00595 [QRK08721.1]
  JQX13_10435 [QRK10463.1]
  JQX13_43835 [QRK06922.1]
GH23+CBM50+CBM50+CBM50
  JQX13_27775 [QRK04077.1]
GH26
  JQX13_31175 [QRK04690.1]
GH28
  JQX13_13030 (fragment) [QRK10907.1]
GH30+CBM13
  JQX13_47990 [QRK07653.1]
GH31
  JQX13_23580 [QRK12752.1]
GH37
  JQX13_41665 (fragment) [QRK06538.1]
  JQX13_08195 [QRK10065.1]
GH43
  JQX13_47070 [QRK07490.1]
  JQX13_03845 [QRK13450.1]
  JQX13_28305 [QRK04173.1]
  JQX13_15625 [QRK11372.1]
  JQX13_03235 [QRK09188.1]
  JQX13_25090 [QRK13018.1]
GH43+CBM13
  JQX13_06030 [QRK09685.1]
GH43+CBM13+CBM13
  JQX13_26230 [QRK13220.1]
GH43+CBM42
  JQX13_15570 [QRK11361.1]
  JQX13_15565 [QRK11360.1]
GH43+CBM91
  JQX13_31280 [QRK04705.1]
GH43+CBMnc
  JQX13_31275 [QRK04704.1]
  JQX13_00780 [QRK08754.1]
GH44
  JQX13_12810 [QRK10869.1]
  JQX13_50735 [QRK08137.1]
GH46
  JQX13_15785 [QRK11398.1]
  JQX13_28870 (fragment) [QRK04276.1]
GH48+CBM2
  JQX13_46660 [QRK07425.1]
GH51
  JQX13_05730 [QRK09632.1]
GH57
  JQX13_46535 [QRK07403.1]
  JQX13_48070 [QRK07666.1]
GH65
  JQX13_12735 [QRK10858.1]
GH71
  JQX13_22405 [QRK12532.1]
GH74+CBM3
  JQX13_46620 [QRK14121.1]
GH76
  JQX13_31595 [QRK04753.1]
GH77
  JQX13_19505 [QRK12034.1]
  JQX13_05565 [QRK09601.1]
GH88
  JQX13_45555 [QRK07237.1]
GH92
  JQX13_39950 [QRK06233.1]
  JQX13_32270 (fragment) [QRK04879.1]
  JQX13_24390 [QRK12894.1]
GH97+CBM51
  JQX13_29100 [QRK04318.1]
GH99+CBM61
  JQX13_00745 [QRK08748.1]
GH105
  JQX13_42270 [QRK06641.1]
GH114
  JQX13_13160 [QRK10931.1]
GH119+CBM25+CBM20
  JQX13_49405 [QRK07905.1]
GH123
  JQX13_37860 [QRK13989.1]
  JQX13_49920 [QRK07992.1]
GH128
  JQX13_40395 [QRK06310.1]
GH128+CBM32
  JQX13_29420 [QRK04377.1]
GH133
  JQX13_45545 [QRK07235.1]
GH140
  JQX13_19720 [QRK12074.1]
  JQX13_22470 [QRK12545.1]
GH146
  JQX13_15620 [QRK11371.1]
GH171
  JQX13_44655 [QRK07074.1]
GH186
  JQX13_46460 [QRK07389.1]
GH191
  JQX13_32680 [QRK04949.1]
GHnc
  JQX13_49575 [QRK07931.1]
  JQX13_42785 [QRK06730.1]
  JQX13_47995 [QRK14144.1]
GT1
  JQX13_26655 [QRK13298.1]
  JQX13_01985 [QRK08965.1]
  JQX13_38695 [QRK06015.1]
  JQX13_50025 [QRK08013.1]
  JQX13_38700 [QRK06016.1]
  JQX13_40640 [QRK06353.1]
GT2
  JQX13_12805 [QRK10868.1]
  JQX13_00455 [QRK08697.1]
  JQX13_39005 [QRK06071.1]
  JQX13_27565 [QRK04038.1]
  JQX13_34960 [QRK05359.1]
  JQX13_36680 [QRK05648.1]
  JQX13_50955 [QRK08174.1]
  JQX13_46470 (MdoH) [QRK07391.1]
  JQX13_01820 [QRK08935.1]
  JQX13_50965 [QRK08176.1]
  JQX13_41955 [QRK06586.1]
  JQX13_08120 [QRK10051.1]
  JQX13_35500 [QRK05444.1]
  JQX13_52785 [QRK08494.1]
  JQX13_51145 [QRK08203.1]
  JQX13_35580 [QRK05459.1]
  JQX13_23395 [QRK12716.1]
  JQX13_34085 [QRK05203.1]
  JQX13_23210 (fragment) [QRK12684.1]
  JQX13_38375 [QRK05958.1]
  JQX13_12790 [QRK13592.1]
GT4
  JQX13_50935 [QRK08171.1]
  JQX13_10485 [QRK10472.1]
  JQX13_36620 (BshA) [QRK05637.1]
  JQX13_08250 [QRK10075.1]
  JQX13_23540 [QRK12744.1]
  JQX13_23370 [QRK13762.1]
  JQX13_37260 [QRK05754.1]
  JQX13_12635 [QRK10838.1]
  JQX13_23220 [QRK12685.1]
  JQX13_21355 (fragment) [QRK12346.1]
  JQX13_48435 [QRK07735.1]
  JQX13_21010 [QRK12283.1]
  JQX13_35555 [QRK05454.1]
  JQX13_35530 [QRK13952.1]
  JQX13_47865 [QRK07630.1]
  JQX13_00565 (fragment) [QRK08715.1]
  JQX13_06780 [QRK13492.1]
  JQX13_04290 [QRK13454.1]
  JQX13_37265 [QRK05755.1]
  JQX13_23365 [QRK12711.1]
  JQX13_48080 [QRK07668.1]
  JQX13_23385 [QRK12714.1]
  JQX13_05150 [QRK09525.1]
  JQX13_48440 [QRK14151.1]
  JQX13_23375 [QRK12712.1]
  JQX13_04015 [QRK09321.1]
  JQX13_35010 [QRK05366.1]
  JQX13_23405 [QRK12718.1]
  JQX13_35575 [QRK05458.1]
GT4+GT4
  JQX13_50940 [QRK08172.1]
GT5
  JQX13_02735 (GlgA) [QRK09093.1]
GT9
  JQX13_35035 [QRK13940.1]
GT19
  JQX13_34965 (LpxB) [QRK05360.1]
GT20
  JQX13_25175 [QRK13028.1]
GT21
  JQX13_07085 [QRK09866.1]
  JQX13_34545 [QRK05286.1]
GT22
  JQX13_06605 [QRK09786.1]
  JQX13_03390 [QRK09216.1]
  JQX13_02215 [QRK09004.1]
GT26
  JQX13_47305 [QRK07533.1]
  JQX13_13270 [QRK10946.1]
GT28
  JQX13_28160 (MurG) [QRK04146.1]
GT30
  JQX13_35005 [QRK05365.1]
GT35
  JQX13_26915 [QRK13348.1]
GT51
  JQX13_44455 (MtgA) [QRK14092.1]
  JQX13_29540 (PbpC) [QRK04399.1]
  JQX13_25845 [QRK13148.1]
  JQX13_29810 [QRK04446.1]
  JQX13_50590 [QRK08113.1]
  JQX13_30385 (PbpC) [QRK04549.1]
GT119
  JQX13_49870 (RodA) [QRK07982.1]
  JQX13_28155 (FtsW) [QRK04145.1]
GT121
  JQX13_05160 [QRK09527.1]
  JQX13_47870 [QRK07631.1]
  JQX13_48470 [QRK07741.1]
  JQX13_04010 [QRK09320.1]
GTnc
  JQX13_52840 [QRK14219.1]
PL1
  JQX13_21565 [QRK13739.1]
  JQX13_40125 [QRK06267.1]
PL3
  JQX13_46625 [QRK14122.1]
PL9
  JQX13_52600 [QRK08461.1]
PL11
  JQX13_05980 (fragment) [QRK09677.1]
  JQX13_03850 [QRK13451.1]
PL12
  JQX13_49630 [QRK07940.1]
PL14
  JQX13_44880 [QRK07116.1]
PL20
  JQX13_14375 [QRK11148.1]
PLnc
  JQX13_34625 [QRK05300.1]
  JQX13_47670 [QRK07596.1]
CE1+CBM2
  JQX13_25095 [QRK13019.1]
CE2
  JQX13_01195 [QRK08823.1]
  JQX13_13295 [QRK10951.1]
CE3
  JQX13_40185 [QRK14019.1]
CE3+CBM13
  JQX13_47225 [QRK07519.1]
CE4
  JQX13_29775 [QRK04439.1]
CE9
  JQX13_32175 (NagA) [QRK04861.1]
CE11
  JQX13_33550 [QRK05106.1]
AA10
  JQX13_04805 [QRK09464.1]
  JQX13_19700 [QRK12072.1]
AA10+CBM2
  JQX13_46670 [QRK07427.1]
CBM2
  JQX13_29815 [QRK04447.1]
CBM2+GH18
  JQX13_51675 [QRK08297.1]
CBM3
  JQX13_22410 (fragment) [QRK12533.1]
CBM3+GHnc
  JQX13_11170 [QRK10591.1]
CBM4+GH6
  JQX13_38490 [QRK05976.1]
CBM4+GH9+CBM2
  JQX13_04800 [QRK09463.1]
CBM5
  JQX13_51670 [QRK08296.1]
CBM6
  JQX13_32345 (fragment) [QRK14237.1]
  JQX13_45430 [QRK07214.1]
  JQX13_32340 (fragment) [QRK13897.1]
CBM6+CBM6
  JQX13_24545 [QRK12918.1]
CBM12+CBM12+CBM5+GH18
  JQX13_39990 [QRK06241.1]
CBM12+GH18
  JQX13_26460 [QRK13261.1]
  JQX13_32135 (fragment) [QRK04853.1]
  JQX13_26465 [QRK13262.1]
CBM12+GH19
  JQX13_46340 [QRK07370.1]
  JQX13_29215 [QRK04340.1]
CBM13
  JQX13_22360 [QRK12524.1]
  JQX13_14990 [QRK11260.1]
  JQX13_13930 [QRK11067.1]
  JQX13_12980 [QRK10898.1]
  JQX13_05960 [QRK13479.1]
CBM13+CBM13+GH16
  JQX13_15505 [QRK11351.1]
CBM21
  JQX13_04880 [QRK09476.1]
CBM32
  JQX13_17860 [QRK11762.1]
  JQX13_43645 [QRK06887.1]
  JQX13_30020 [QRK04485.1]
  JQX13_30785 [QRK04625.1]
  JQX13_23265 [QRK12694.1]
  JQX13_22645 [QRK12578.1]
CBM32+CBM32+GH3+CBM32
  JQX13_42390 [QRK06663.1]
CBM32+CBM35+GH87
  JQX13_23590 [QRK13764.1]
CBM32+GH55
  JQX13_15630 [QRK11373.1]
CBM32+GH92+CBMnc
  JQX13_22380 [QRK12527.1]
CBM35+CBM35+CBM35+GH31
  JQX13_24920 [QRK12989.1]
CBM42
  JQX13_14025 [QRK11084.1]
CBM44
  JQX13_07840 [QRK13506.1]
CBM48+GH13
  JQX13_40725 (GlgB) [QRK06368.1]
  JQX13_00865 (GlgX) [QRK08768.1]
  JQX13_12240 [QRK10766.1]
  JQX13_45540 (TreZ) [QRK07234.1]
  JQX13_07610 (PulA) [QRK09959.1]
  JQX13_02695 (GlgX) [QRK09086.1]
  JQX13_19615 (TreZ) [QRK12056.1]
CBM50
  JQX13_28895 [QRK04281.1]
  JQX13_36170 [QRK13964.1]
  JQX13_41355 (fragment) [QRK06485.1]
  JQX13_48045 [QRK07662.1]
  JQX13_35635 [QRK05469.1]
CBM50+CBM50+CBM50+GH19
  JQX13_39925 [QRK06229.1]
CBM50+GH73
  JQX13_49495 [QRK07921.1]
CBM56
  JQX13_51660 [QRK08295.1]
CBM56+GH16
  JQX13_41100 [QRK06438.1]
CBM57
  JQX13_51375 [QRK08244.1]
CBM57+CBM6
  JQX13_31500 (fragment) [QRK04741.1]
CBM61
  JQX13_01320 [QRK13412.1]
CBM63
  JQX13_27380 [QRK04005.1]
  JQX13_30670 [QRK04602.1]
CBM92+GH16
  JQX13_10620 [QRK10498.1]
CBM92+GH18
  JQX13_39795 [QRK06205.1]
CBM96+PL31
  JQX13_30370 [QRK13860.1]
CBMnc
  JQX13_33370 (fragment) [QRK05073.1]

Together, these records describe Archangium violaceum SDU34.